Pyridoxal 5'-phosphate salvage in Parapedobacter indicus

Class: Cofactor metabolism. Proteins placed by automatic annotation (unreviewed entries).

Sub-pathway: pyridoxal 5'-phosphate from pyridoxine 5'-phosphate
Step 1 of 1: pyridoxal 5'-phosphate synthase (EC 1.4.3.5). Genes: pdxH (SAMN05444682_104308, A0A1I3J3W0)
  pyridoxine 5'-phosphate + O2 = pyridoxal 5'-phosphate + H2O2 [RHEA:15149]
  pyridoxamine 5'-phosphate + O2 + H2O = pyridoxal 5'-phosphate + H2O2 + NH4(+) [RHEA:15817]
